RNA biosynthesis > transcriptional regulation > Homeobox  transcription factor superfamily
Panicum hallii, MapMan bin assignment (PLAZA 5.0)

Identifier: 15.5.3
Parent bin: RNA biosynthesis > transcriptional regulation
Child terms with annotated genes: RNA biosynthesis > transcriptional regulation > Homeobox  transcription factor superfamily > transcription factor (HD-ZIP I/II) (26); RNA biosynthesis > transcriptional regulation > Homeobox  transcription factor superfamily > transcription factor (PINTOX) (1); RNA biosynthesis > transcriptional regulation > Homeobox  transcription factor superfamily > transcription factor (NDX) (1); RNA biosynthesis > transcriptional regulation > Homeobox  transcription factor superfamily > transcription factor (zf-HD) (15); RNA biosynthesis > transcriptional regulation > Homeobox  transcription factor superfamily > transcription factor (HD-ZIP III) (5); RNA biosynthesis > transcriptional regulation > Homeobox  transcription factor superfamily > transcription factor (HD-ZIP IV) (16); RNA biosynthesis > transcriptional regulation > Homeobox  transcription factor superfamily > transcription factor (KNOX) (10); RNA biosynthesis > transcriptional regulation > Homeobox  transcription factor superfamily > transcription factor (BEL) (13); RNA biosynthesis > transcriptional regulation > Homeobox  transcription factor superfamily > transcription factor (WOX) (12); RNA biosynthesis > transcriptional regulation > Homeobox  transcription factor superfamily > transcription factor (PHD) (3); RNA biosynthesis > transcriptional regulation > Homeobox  transcription factor superfamily > transcription factor (LD) (1)

RNA biosynthesis > transcriptional regulation > Homeobox  transcription factor superfamily > transcription factor (HD-ZIP I/II) (26):
- Pahal.6G231100
- Pahal.4G332700
- Pahal.1G274200
- Pahal.1G328500
- Pahal.9G255000
- Pahal.4G332400
- Pahal.9G574800
- Pahal.9G361200
- Pahal.6G241100
- Pahal.5G229500
- Pahal.9G384300
- Pahal.9G566300
- Pahal.7G237300
- Pahal.2G297900
- Pahal.2G341100
- Pahal.1G393600
- Pahal.2G426600
- Pahal.9G588100
- Pahal.6G195900
- Pahal.1G035800
- Pahal.4G028300
- Pahal.2G250600
- Pahal.7G242800
- Pahal.2G284500
- Pahal.9G544600
- Pahal.9G273700

RNA biosynthesis > transcriptional regulation > Homeobox  transcription factor superfamily > transcription factor (PINTOX) (1):
Pahal.4G091300

RNA biosynthesis > transcriptional regulation > Homeobox  transcription factor superfamily > transcription factor (NDX) (1):
Pahal.8G248000

RNA biosynthesis > transcriptional regulation > Homeobox  transcription factor superfamily > transcription factor (zf-HD) (15):
Pahal.1G365300, Pahal.2G264100, Pahal.2G264200, Pahal.2G295300, Pahal.3G013700, Pahal.3G057800, Pahal.3G168200, Pahal.6G214200, Pahal.6G214700, Pahal.6G239000, Pahal.7G153300, Pahal.8G014800, Pahal.8G070000, Pahal.9G111400, Pahal.9G242200

RNA biosynthesis > transcriptional regulation > Homeobox  transcription factor superfamily > transcription factor (HD-ZIP III) (5):
Pahal.5G511900 Pahal.3G496700 Pahal.9G218900 Pahal.9G156100 Pahal.9G636700

RNA biosynthesis > transcriptional regulation > Homeobox  transcription factor superfamily > transcription factor (HD-ZIP IV) (16):
- Pahal.7G299500
- Pahal.2G107900
- Pahal.5G450300
- Pahal.5G151000
- Pahal.4G286500
- Pahal.6G057000
- Pahal.7G112500
- Pahal.7G112300
- Pahal.9G371800
- Pahal.7G112600
- Pahal.5G150600
- Pahal.7G257800
- Pahal.1G415600
- Pahal.2G338600
- Pahal.6G026000
- Pahal.5G129300

RNA biosynthesis > transcriptional regulation > Homeobox  transcription factor superfamily > transcription factor (KNOX) (10):
- Pahal.3G105600
- Pahal.9G626100
- Pahal.9G105200
- Pahal.9G105400
- Pahal.1G063400
- Pahal.5G397200
- Pahal.9G137900
- Pahal.9G070500
- Pahal.4G067900
- Pahal.2G019000

RNA biosynthesis > transcriptional regulation > Homeobox  transcription factor superfamily > transcription factor (BEL) (13):
- Pahal.9G625700
- Pahal.4G110300
- Pahal.3G511500
- Pahal.9G135100
- Pahal.9G593300
- Pahal.3G255600
- Pahal.5G090400
- Pahal.4G354800
- Pahal.9G135200
- Pahal.1G093300
- Pahal.9G100900
- Pahal.8G033800
- Pahal.9G403400

RNA biosynthesis > transcriptional regulation > Homeobox  transcription factor superfamily > transcription factor (WOX) (12):
Pahal.7G326900, Pahal.7G315600, Pahal.5G085700, Pahal.2G491900, Pahal.6G085400, Pahal.9G481500, Pahal.6G185000, Pahal.3G099500, Pahal.3G180100, Pahal.5G214300, Pahal.5G095800, Pahal.5G112800

RNA biosynthesis > transcriptional regulation > Homeobox  transcription factor superfamily > transcription factor (PHD) (3):
- Pahal.1G034300
- Pahal.3G211400
- Pahal.5G160700

RNA biosynthesis > transcriptional regulation > Homeobox  transcription factor superfamily > transcription factor (LD) (1):
Pahal.5G028800
